Molybdopterin biosynthesis in Dehalobacter CF

Genome GCF_000305815.1 (Clostridia); 9 of 12 orthologous groups present.

- ModA, ABC-type molybdate transport system, periplasmic component (COG0725): DCF50_RS01065 (WP_015042221.1, 270 aa), DCF50_RS13605 (WP_015044788.1, 268 aa)
- ModB, ABC-type molybdate transport system, permease component (COG4149): DCF50_RS01060 (WP_015042220.1, 223 aa), DCF50_RS13600 (WP_015044787.1, 230 aa)
- MoaA, GTP 3',8-cyclase MoaA (COG2896; EC 4.1.99.22): DCF50_RS08020 (WP_015043693.1, 320 aa)
  GTP + AH2 + S-adenosyl-L-methionine = (8S)-3',8-cyclo-7,8-dihydroguanosine 5'-triphosphate + 5'-deoxyadenosine + L-methionine + A + H(+)
- MoaC, Molybdenum cofactor biosynthesis enzyme MoaC (COG0315; EC 4.6.1.17): DCF50_RS08015 (WP_015043692.1, 162 aa)
  (8S)-3',8-cyclo-7,8-dihydroguanosine 5'-triphosphate = cyclic pyranopterin phosphate + diphosphate
- MobA, Molybdopterin-guanine dinucleotide biosynthesis protein A (COG0746; EC 2.7.7.77): DCF50_RS07875 (WP_242824878.1, 205 aa)
  Mo-molybdopterin + GTP + H(+) = Mo-molybdopterin guanine dinucleotide + diphosphate
- MobB, Molybdopterin-guanine dinucleotide biosynthesis adapter protein (COG1763): DCF50_RS08005 (WP_015043690.1, 169 aa)
- ThiF, Molybdopterin biosynthesis adenylyltransferase (COG0476; EC 2.7.7.80): DCF50_RS09985 (WP_015044072.1, 393 aa)
  [molybdopterin-synthase sulfur-carrier protein]-C-terminal Gly-Gly + ATP + H(+) = [molybdopterin-synthase sulfur-carrier protein]-C-terminal Gly-Gly-AMP + diphosphate
- MoeA, Molybdopterin Mo-transferase (COG0303; EC 2.10.1.1): DCF50_RS08025 (WP_015043694.1, 339 aa), DCF50_RS08030 (WP_015043695.1, 405 aa)
  adenylyl-molybdopterin + molybdate = Mo-molybdopterin + AMP + H(+)
- MoaB, Molybdopterin adenylyltransferase MoaB/MogA (COG0521; EC 2.7.7.75): DCF50_RS08010 (WP_015043691.1, 164 aa)
  molybdopterin + ATP + H(+) = adenylyl-molybdopterin + diphosphate
Not found in this genome: ModC (COG4148), MoaE (COG0314), MoaD (COG1977)
